Nicotinate and nicotinamide metabolism - Mustela lutreola (European mink)
KEGG pathway mlk00760
Organism: Mustela lutreola (European mink) (Eukaryotes > Animals > Mammals > Carnivora)
The steps and any description are KEGG's general ones. This genome's genes are matched to them by orthology.
Class: Metabolism > Metabolism of cofactors and vitamins

[NAD biosynthesis, aspartate => quinolinate => NAD (module M00115, partly present)]
(1) L-Aspartate => Iminoaspartate. L-Aspartate + NAD+ <=> Iminoaspartate + NADH + H+ (R07410, EC 1.4.1.21). Catalysed by aspartate dehydrogenase: ASPDH (131817579). Alternatively: L-Aspartate + NADP+ <=> Iminoaspartate + NADPH + H+ (R07407, EC 1.4.1.21). Catalysed by aspartate dehydrogenase: ASPDH.
(2) Iminoaspartate => Quinolinate. Reaction R04292. No gene is listed for this step.
(3) Quinolinate => Nicotinate D-ribonucleotide. Nicotinate D-ribonucleotide + Diphosphate + CO2 <=> Quinolinate + 5-Phospho-alpha-D-ribose 1-diphosphate (R03348, EC 2.4.2.19). Catalysed by nicotinate-nucleotide pyrophosphorylase (carboxylating): QPRT (131819578).
(4) Nicotinate D-ribonucleotide <=> Deamino-NAD+. ATP + Nicotinate D-ribonucleotide <=> Diphosphate + Deamino-NAD+ (R03005, EC 2.7.7.1, 2.7.7.18). Catalysed by nicotinamide mononucleotide adenylyltransferase: NMNAT2 (131814365), NMNAT1 (131808962), NMNAT3 (131824595).
(5) Deamino-NAD+ => NAD+. ATP + Deamino-NAD+ + L-Glutamine + H2O <=> AMP + Diphosphate + NAD+ + L-Glutamate (R00257, EC 6.3.5.1). Catalysed by NAD+ synthase (glutamine-hydrolysing): NADSYN1 (131817371).

[Further reactions]
* Nicotinate D-ribonucleotide <=> Nicotinate. Nicotinate D-ribonucleotide + Diphosphate + ADP + Orthophosphate <=> Nicotinate + 5-Phospho-alpha-D-ribose 1-diphosphate + ATP + H2O + H+ (R01724, EC 6.3.4.21). Catalysed by nicotinate phosphoribosyltransferase: NAPRT (131827764).
* Nicotinate D-ribonucleotide => Nicotinate D-ribonucleoside. Nicotinate D-ribonucleotide + H2O <=> Nicotinate D-ribonucleoside + Orthophosphate (R03346, EC 3.1.3.5). Catalysed by 5'-nucleotidase: NT5C2 (131828487), NT5C1B (131807342), NT5C (131815875), NT5M (131816481), NT5C1A (131809801); 5'-nucleotidase: NT5E (131833632).
* Nicotinate D-ribonucleoside <=> Nicotinate. Nicotinate D-ribonucleoside + Orthophosphate <=> Nicotinate + alpha-D-Ribose 1-phosphate + H+ (R02295, EC 2.4.2.1). Catalysed by purine-nucleoside phosphorylase: PNP (131836033).
* Nicotinate D-ribonucleoside => Nicotinate D-ribonucleotide. Nicotinate D-ribonucleotide + ADP <=> Nicotinate D-ribonucleoside + ATP (R03347, EC 2.7.1.173). Catalysed by nicotinamide/nicotinate riboside kinase: NMRK1 (131812087).
* Deamino-NAD+ => Nicotinate D-ribonucleotide. Deamino-NAD+ + H2O <=> AMP + Nicotinate D-ribonucleotide (R03004, EC 3.6.1.22, 3.6.1.9). Catalysed by ectonucleotide pyrophosphatase/phosphodiesterase family member 1/3: ENPP1 (131833795), ENPP3 (131833797); NAD+ diphosphatase: NUDT13 (131828831), NUDT12 (131832508).
* NAD+ => Nicotinamide. NAD+ + H2O <=> Nicotinamide + ADP-ribose (R00102, EC 3.2.2.6). Catalysed by ADP-ribosyl cyclase 1: CD38 (131825764); ADP-ribosyl cyclase 2: BST1 (131825787); NAD(+) hydrolase SARM1: SARM1 (131815724).
* Nicotinamide => 1-Methylnicotinamide. S-Adenosyl-L-methionine + Nicotinamide + H+ <=> S-Adenosyl-L-homocysteine + 1-Methylnicotinamide (R01269, EC 2.1.1.1). Catalysed by nicotinamide N-methyltransferase: NNMT (131836187).
* 1-Methylnicotinamide => N1-Methyl-4-pyridone-5-carboxamide. 1-Methylnicotinamide + Oxygen + H2O <=> N1-Methyl-4-pyridone-5-carboxamide + Hydrogen peroxide + H+ (R04085, EC 1.2.3.1). Catalysed by aldehyde oxidase: 131827589, 131827590, 131827973.
* 1-Methylnicotinamide => N1-Methyl-2-pyridone-5-carboxamide. 1-Methylnicotinamide + Oxygen + H2O <=> N1-Methyl-2-pyridone-5-carboxamide + Hydrogen peroxide + H+ (R08408, EC 1.2.3.1). Catalysed by aldehyde oxidase: 131827589, 131827590, 131827973.
* NAD+ => Nicotinamide D-ribonucleotide. NAD+ + H2O <=> AMP + Nicotinamide D-ribonucleotide (R00103, EC 3.6.1.22, 3.6.1.9). Catalysed by ectonucleotide pyrophosphatase/phosphodiesterase family member 1/3: ENPP1, ENPP3; NAD+ diphosphatase: NUDT13, NUDT12.
* Nicotinamide D-ribonucleotide <=> NAD+. ATP + Nicotinamide D-ribonucleotide <=> Diphosphate + NAD+ (R00137, EC 2.7.7.1, 2.7.7.18). Catalysed by nicotinamide mononucleotide adenylyltransferase: NMNAT2, NMNAT1, NMNAT3.
* NAD+ => NADP+. ATP + NAD+ <=> ADP + NADP+ (R00104, EC 2.7.1.23). Catalysed by NAD+ kinase: NADK (131808850), NADK2 (131831659).
* NADP+ => Nicotinamide. NADP+ + Nicotinate <=> Nicotinamide + Nicotinic acid adenine dinucleotide phosphate (R00119, EC 2.4.99.20). Catalysed by ADP-ribosyl cyclase 1: CD38; ADP-ribosyl cyclase 2: BST1.
* NAD+ => Nicotinamide. NAD+ + Histone N6-acetyl-L-lysine + H2O <=> Nicotinamide + Histone-L-lysine + O-Acetyl-ADP-ribose + H+ (R10633, EC 2.3.1.286). Catalysed by NAD-dependent protein deacetylase sirtuin 1: SIRT1 (131828905); NAD-dependent protein deacetylase sirtuin 2: SIRT2 (131817749); NAD-dependent protein deacetylase sirtuin 3: SIRT3 (131818537); NAD-dependent protein deacetylase/lipoamidase sirtuin 4: SIRT4 (131811439); NAD-dependent protein deacetylase sirtuin 5: SIRT5 (131834651); NAD-dependent protein deacetylase sirtuin 6: SIRT6 (131823314); NAD-dependent protein deacetylase sirtuin 7: SIRT7 (131816831).
* NAD+ => Nicotinamide. NAD+ + Protein N6-acetyl-L-lysine + H2O <=> Nicotinamide + Protein lysine + O-Acetyl-ADP-ribose + H+ (R10634, EC 2.3.1.286). Catalysed by NAD-dependent protein deacetylase sirtuin 1: SIRT1; NAD-dependent protein deacetylase sirtuin 2: SIRT2; NAD-dependent protein deacetylase sirtuin 3: SIRT3; NAD-dependent protein deacetylase/lipoamidase sirtuin 4: SIRT4; NAD-dependent protein deacetylase sirtuin 5: SIRT5; NAD-dependent protein deacetylase sirtuin 6: SIRT6; NAD-dependent protein deacetylase sirtuin 7: SIRT7.
* NAD+ <=> NADP+. NADPH + NAD+ + H+ <=> NADP+ + NADH + H+ (R13176, EC 7.1.1.1). Catalysed by proton-translocating NAD(P)+ transhydrogenase: NNT (131831721).
* Nicotinamide D-ribonucleotide <=> Nicotinamide. Nicotinamide D-ribonucleotide + Diphosphate <=> Nicotinamide + 5-Phospho-alpha-D-ribose 1-diphosphate (R01271, EC 2.4.2.12). Catalysed by nicotinamide phosphoribosyltransferase: NAMPT (131829255).
* Nicotinamide D-ribonucleotide => Nicotinamide-beta-riboside. Nicotinamide D-ribonucleotide + H2O <=> Nicotinamide-beta-riboside + Orthophosphate (R02323, EC 3.1.3.5). Catalysed by 5'-nucleotidase: NT5C2, NT5C1B, NT5C, NT5M, NT5C1A; 5'-nucleotidase: NT5E.
* Nicotinamide-beta-riboside <=> Nicotinamide. Nicotinamide-beta-riboside + Orthophosphate <=> Nicotinamide + alpha-D-Ribose 1-phosphate (R02294, EC 2.4.2.1). Catalysed by purine-nucleoside phosphorylase: PNP.
* Nicotinamide-beta-riboside => Nicotinamide D-ribonucleotide. ATP + Nicotinamide-beta-riboside <=> ADP + Nicotinamide D-ribonucleotide (R02324, EC 2.7.1.22). Catalysed by nicotinamide/nicotinate riboside kinase: NMRK1.

[Compounds on the reference map, across all species]
NAD+; NADP+; Pyruvate; Succinate; L-Aspartate; Glycerone phosphate; Fumarate; Nicotinamide; Propanoate; Succinate semialdehyde; Nicotinate; 4-Aminobutanoate; Nicotinamide D-ribonucleotide; Nicotine; Deamino-NAD+; 2,3-Dimethylmaleate; 6-Hydroxynicotinate; (S)-6-Hydroxynicotine; 2,5-Dihydroxypyridine; Nicotinate D-ribonucleotide; 6-Hydroxypseudooxynicotine; Maleic acid; Maleamate; Methylitaconate; 1-Methylnicotinamide; 2-Methyleneglutarate; (R)-6-Hydroxynicotine; 2,6-Dihydroxypyridine; Nicotinamide-beta-riboside; 2,3,6-Trihydroxypyridine; (2R,3S)-2,3-Dimethylmalate; Quinolinate; 6-Oxo-1,4,5,6-tetrahydronicotinate; Nicotinurate; Iminoaspartate; Nicotinate D-ribonucleoside; N1-Methyl-2-pyridone-5-carboxamide; N1-Methyl-4-pyridone-5-carboxamide; 1-Methylpyrrolinium; 2,6-Dihydroxynicotinate; 2,6-Dihydroxypseudooxynicotine; 4-Methylaminobutyrate; 2,6-Dihydroxy-N-methylmyosmine; Blue pigment; 2-Formylglutarate; (R)-Nicotine; (S)-2-(Hydroxymethyl)glutarate; N-Formylmaleamic acid; 4-Oxo-1-(3-pyridyl)-1-butanone; 3-Succinoylpyridine; 6-Hydroxy-3-succinoylpyridine; Pseudooxynicotine; 3,3'-Bipyridine-2,2',5,5',6,6'-hexol; 5-(N-Methyl-4,5-dihydro-1H-pyrrol-2-yl)pyridin-2-ol; N-Methylmyosmine

[Modules complete in this genome]
* NAD biosynthesis, tryptophan => quinolinate => NAD (M00912)

[Related pathways]
* Citrate cycle (TCA cycle); Alanine, aspartate and glutamate metabolism; Tryptophan metabolism; Pyruvate metabolism
